# Anp32a
Organism: Rattus norvegicus (translated from human by orthology)
Identifier: A0A8I6A5S9

Regulation collected from pathway and interaction resources:
Csnk2a1 (Casein kinase II subunit alpha) acts on Anp32a [HPRD, PhosphoSite, iPTMnet, phosphoELM; PMID 15287743]
Csnk2a2 acts on Anp32a [HPRD, PhosphoPoint, PhosphoSite, phosphoELM; PMID 15287743]
Rb1 (Retinoblastoma-associated protein) inhibits Anp32a [SIGNOR; PMID 15716273]
Signalling regulators without a cited paper, each inhibits Anp32a: A0A8I5ZWH2, Ptma [Cui2007, Wang]
A0A0G2JSI8 regulates transcription of Anp32a [HTRIdb; PMID 20610535]
A6HJ62 induces transcription of Anp32a [TFactS; PMID 16293640]
Foxp3 regulates transcription of Anp32a [HTRIdb; PMID 20554955]
Stat5b induces transcription of Anp32a [TFactS; PMID 16293640]
Binding partners, no direction known: A6HCS6 [HPRD, SPIKE; PMID 17557114]; A6I5R7 [HPRD, SPIKE; PMID 16169070, 16713569]; Adap1 [HPRD, SPIKE; PMID 12565890, 16713569]; Apex1 [Cui2007, HPRD, Wang; PMID 12524539]; Atxn1 [HINT, HPRD, SPIKE; PMID 9353121, 16713569]; Axin1 [HPRD, Lit-BM-17, SPIKE; PMID 16169070, 16713569]; D3ZN59 [Cui2007, Wang]; F1LT58 [HINT, HPRD, SPIKE; PMID 35271311, 16713569]; Hmgb2 [Cui2007, Wang]; Kpna1 [HINT, HPRD, SPIKE; PMID 35271311, 16713569]; Kpna5 [HPRD, SPIKE; PMID 16713569]; Map1b [HPRD, Lit-BM-17, SPIKE; PMID 12807913, 16713569]; Nsfl1c [HPRD, SPIKE; PMID 16169070, 16713569]; Set [BioGRID, HINT, HPRD, InnateDB, SPIKE; PMID 17142970, 11163245, 11555662, 11909973, 16713569]; Setsip [BioGRID, HINT, HPRD, InnateDB, SPIKE; PMID 17142970, 11163245, 11555662, 11909973, 16713569]